EMBL GEMs Clostridium ultunense DSM 10521: Transport
Organism: Clostridium ultunense DSM 10521
66 reactions and 70 genes.
The model file names no subsystems; reactions are grouped by the subsystem or pathway that their identifiers have in BiGG, VMH, KEGG or MetaCyc, so a group may be only a fragment of its pathway.

reaction | equation | compartment | EC | gene rule | PMID
2  hydroxymethyl phenol transport inout via proton symport | H+ [extracellular space] + 2 Hydroxymethyl phenol [extracellular space] <-> H+ [cytosol] + 2 Hydroxymethyl phenol [cytosol] | several | - | - | -
3  AMP transport inout via proton symport | 3'-AMP [extracellular space] + H+ [extracellular space] <-> H+ [cytosol] + 3'-AMP [cytosol] | several | - | - | -
3  CMP transport in via proton symport | 3'-cmp [extracellular space] + H+ [extracellular space] <-> H+ [cytosol] + 3'-cmp [cytosol] | several | - | - | -
Guanosine 3  phsophate transport inout via proton symport | 3'-GMP [extracellular space] + H+ [extracellular space] <-> H+ [cytosol] + 3'-GMP [cytosol] | several | - | - | -
3  UMP transport in via proton symport | 3'-UMP [extracellular space] + H+ [extracellular space] <-> H+ [cytosol] + 3'-UMP [cytosol] | several | - | - | -
L-alanine transport via ABC system | ATP [cytosol] + H2O [cytosol] + L-Alanine [extracellular space] -> ADP [cytosol] + L-Alanine [cytosol] + H+ [cytosol] + Phosphate [cytosol] | several | - | CUL_RS0104855 [WP_005582805_1] and CUL_RS0104860 [WP_005582807_1] and CUL_RS0104865 [WP_005582808_1] and CUL_RS0104875 [WP_005582811_1] and CUL_RS0104870 [WP_025640689_1] | -
L-arabinose transport via proton symport | L-Arabinose [extracellular space] + H+ [extracellular space] <-> L-Arabinose [cytosol] + H+ [cytosol] | several | - | - | -
Arbutin transport via PEPPyr PTS | Phosphoenolpyruvate [cytosol] + Arbutin [extracellular space] -> Arbutin 6-phosphate [cytosol] + Pyruvate [cytosol] | several | - | - | -
Calcium efflux  via ABC system | ATP [cytosol] + Calcium [cytosol] + H2O [cytosol] -> ADP [cytosol] + H+ [cytosol] + Phosphate [cytosol] + Calcium [extracellular space] | several | 3.6.3, 3.6.3.8 | CUL_RS0113210 [WP_025642174_1] | -
Cadmium transport out via ABC system | ATP [cytosol] + Cadmium [cytosol] + H2O [cytosol] -> ADP [cytosol] + H+ [cytosol] + Phosphate [cytosol] + Cadmium [extracellular space] | several | 3.6.3.46 | CUL_RS0114205 [WP_005585378_1] or CUL_RS0101985 [WP_025640346_1] | -
Cellobiose transport via PEP:Pyr PTS | Phosphoenolpyruvate [cytosol] + Cellobiose [extracellular space] -> Pyruvate [periplasm] + 6pgg c [cytosol] | several | - | CUL_RS0104240 [WP_025640603_1] or (WP_005585275.1 and CUL_RS0116040 [WP_025642729_1]) | -
Citrulline reversible transport via proton symport | H+ [extracellular space] + L-Citrulline [extracellular space] <-> L-Citrulline [cytosol] + H+ [cytosol] | several | - | - | -
Citrate transport in via Ni complex | Citrate [extracellular space] + H+ [extracellular space] + Nickel [extracellular space] -> Citrate [cytosol] + H+ [cytosol] + Nickel [cytosol] | several | - | - | -
Cobalt transport via ABC system | ATP [cytosol] + H2O [cytosol] + Co2+ [extracellular space] -> ADP [cytosol] + Co2+ [cytosol] + H+ [cytosol] + Phosphate [cytosol] | several | - | CUL_RS0100255 [WP_005583217_1] and CUL_RS0100260 [WP_005583219_1] and CUL_RS0100250 [WP_025640193_1] | -
Cytosine transport in via proton symport | Cytosine [extracellular space] + H+ [extracellular space] -> Cytosine [cytosol] + H+ [cytosol] | several | - | - | -
Copper export via ATPase | ATP [cytosol] + Cu2+ [cytosol] + H2O [cytosol] -> ADP [cytosol] + H+ [cytosol] + Phosphate [cytosol] + Cu2+ [extracellular space] | several | 3.6.3.4 | CUL_RS0114200 [WP_005585379_1] | -
D-alanine transport via proton symport | D-Alanine [extracellular space] + H+ [extracellular space] <-> D-Alanine [cytosol] + H+ [cytosol] | several | - | CUL_RS0113165 [WP_005587180_1] or CUL_RS0114415 [WP_005587331_1] | -
Dodecanoate transport via proton symport | Dodecanoate (n-C12:0) [periplasm] + H+ [periplasm] -> Dodecanoate (n-C12:0) [cytosol] + H+ [cytosol] | several | - | - | -
Dipeptide transport via ABC system  cgly | ATP [cytosol] + H2O [cytosol] + Cys-Gly [extracellular space] -> ADP [cytosol] + Cys-Gly [cytosol] + H+ [cytosol] + Phosphate [cytosol] | several | - | CUL_RS0105330 [WP_005586722_1] and opp4C [WP_005588982_1] and CUL_RS0115615 [WP_005588983_1] and CUL_RS0100670 [WP_025640222_1] | -
D-serine transport via proton symport | H+ [extracellular space] + D-Serine [extracellular space] <-> H+ [cytosol] + D-Serine [cytosol] | several | - | CUL_RS0114415 [WP_005587331_1] | -
Ethanolamine transport inout via proton symport | Ethanolamine [extracellular space] + H+ [extracellular space] -> Ethanolamine [cytosol] + H+ [cytosol] | several | - | eutH [WP_025640257_1] | -
Iron (II) transport via ABC system | ATP [cytosol] + H2O [cytosol] + Fe2+ [extracellular space] -> ADP [cytosol] + Fe2+ [cytosol] + H+ [cytosol] + Phosphate [cytosol] | several | - | obgE [WP_005582132_1] or feoB [WP_025640362_1] or (CUL_RS0102135 [WP_005582400_1] and feoB [WP_025640484_1]) | -
Iron (III) transport via ABC system | ATP [cytosol] + H2O [cytosol] + Fe3+ [extracellular space] -> ADP [cytosol] + Fe3+ [cytosol] + H+ [cytosol] + Phosphate [cytosol] | several | 3.6.3.30 | (CUL_RS0110785 [WP_005583035_1] and CUL_RS0110835 [WP_005588161_1] and CUL_RS0116125 [WP_025642759_1]) or (CUL_RS0110785 [WP_005583035_1] and WP_025642288.1 and CUL_RS0116125 [WP_025642759_1]) or (CUL_RS0110785 [WP_005583035_1] and CUL_RS0116120 [WP_025642752_1] and CUL_RS0116125 [WP_025642759_1]) or (CUL_RS0110835 [WP_005588161_1] and WP_025641696.1 and CUL_RS0116125 [WP_025642759_1]) or (CUL_RS0110835 [WP_005588161_1] and CUL_RS0116115 [WP_025642750_1] and CUL_RS0116125 [WP_025642759_1]) or (WP_025641696.1 and WP_025642288.1 and CUL_RS0116125 [WP_025642759_1]) or (WP_025641696.1 and CUL_RS0116120 [WP_025642752_1] and CUL_RS0116125 [WP_025642759_1]) or (WP_025642288.1 and CUL_RS0116115 [WP_025642750_1] and CUL_RS0116125 [WP_025642759_1]) or (CUL_RS0116115 [WP_025642750_1] and CUL_RS0116120 [WP_025642752_1] and CUL_RS0116125 [WP_025642759_1]) | -
Fumarate reversible transport via symport | Fumarate [extracellular space] + H+ [extracellular space] <-> Fumarate [cytosol] + H+ [cytosol] | several | - | CUL_RS0111815 [WP_025641898_1] | -
Galactitol transport via PEP:Pyr PTS | Phosphoenolpyruvate [cytosol] + Galactitol [extracellular space] -> Galactitol 1-phosphate [cytosol] + Pyruvate [cytosol] | several | - | - | -
D-gluconate transport via proton symport, reversible | D-Gluconate [extracellular space] + H+ [extracellular space] <-> D-Gluconate [cytosol] + H+ [cytosol] | several | - | - | -
L-glutamine transport via ABC system | ATP [cytosol] + H2O [cytosol] + L-Glutamine [extracellular space] -> ADP [cytosol] + L-Glutamine [cytosol] + H+ [cytosol] + Phosphate [cytosol] | several | 3.6.3.21 | - | -
L-glutamate transport via ABC system | ATP [cytosol] + H2O [cytosol] + L-Glutamate [extracellular space] -> ADP [cytosol] + L-Glutamate [cytosol] + H+ [cytosol] + Phosphate [cytosol] | several | 3.6.3.21 | CUL_RS0107270 [WP_025640952_1] and CUL_RS16945 [WP_081722805_1] | -
L glutamate transport via proton symport  reversible | L-Glutamate [extracellular space] + H+ [extracellular space] <-> L-Glutamate [cytosol] + H+ [cytosol] | several | - | CUL_RS0106925 [WP_025640909_1] or CUL_RS0114775 [WP_025642460_1] | -
Na+/glutamate symport | L-Glutamate [extracellular space] + Sodium [extracellular space] -> L-Glutamate [cytosol] + Sodium [cytosol] | several | - | CUL_RS0106925 [WP_025640909_1] or CUL_RS0114125 [WP_025642324_1] | -
Glycine betaine transport via proton symport, reversible | Glycine betaine [extracellular space] + H+ [extracellular space] <-> Glycine betaine [cytosol] + H+ [cytosol] | several | - | CUL_RS0102825 [WP_025640443_1] | -
Glycerol transport via uniport (facilitated diffusion) | Glycerol [extracellular space] -> Glycerol [cytosol] | several | - | WP_025642680.1 | -
Hexadecanoate transport via proton symport | H+ [periplasm] + Hexadecanoate (n-C16:0) [periplasm] -> H+ [cytosol] + Hexadecanoate (n-C16:0) [cytosol] | several | - | CUL_RS0105685 [WP_025640778_1] | -
L histidine reversible transport via proton symport | H+ [extracellular space] + L-Histidine [extracellular space] <-> H+ [cytosol] + L-Histidine [cytosol] | several | - | - | -
Hydroquinone transport inout via proton symport | H+ [extracellular space] + Hydroquinone [extracellular space] <-> H+ [cytosol] + Hydroquinone [cytosol] | several | - | - | -
L-isoleucine transport via ABC system | ATP [cytosol] + H2O [cytosol] + L-Isoleucine [extracellular space] -> ADP [cytosol] + H+ [cytosol] + L-Isoleucine [cytosol] + Phosphate [cytosol] | several | - | CUL_RS0104855 [WP_005582805_1] and CUL_RS0104860 [WP_005582807_1] and CUL_RS0104865 [WP_005582808_1] and CUL_RS0104875 [WP_005582811_1] and CUL_RS0104870 [WP_025640689_1] | -
L isoleucine reversible transport via proton symport | H+ [extracellular space] + L-Isoleucine [extracellular space] <-> H+ [cytosol] + L-Isoleucine [cytosol] | several | - | brnQ [WP_025640305_1] or CUL_RS20260 [WP_097677646_1] | -
L-leucine transport via ABC system | ATP [cytosol] + H2O [cytosol] + L-Leucine [extracellular space] -> ADP [cytosol] + H+ [cytosol] + L-Leucine [cytosol] + Phosphate [cytosol] | several | - | CUL_RS0104855 [WP_005582805_1] and CUL_RS0104860 [WP_005582807_1] and CUL_RS0104865 [WP_005582808_1] and CUL_RS0104875 [WP_005582811_1] and CUL_RS0104870 [WP_025640689_1] | -
L leucine reversible transport via proton symport | H+ [extracellular space] + L-Leucine [extracellular space] <-> H+ [cytosol] + L-Leucine [cytosol] | several | - | brnQ [WP_025640305_1] or CUL_RS20260 [WP_097677646_1] | -
Malate HNa lactate antiporter | L-Lactate [cytosol] + Sodium [cytosol] + 2 H+ [extracellular space] + L-Malate [extracellular space] -> 2 H+ [cytosol] + L-Malate [cytosol] + L-Lactate [extracellular space] + Sodium [extracellular space] | several | - | CUL_RS0109505 [WP_025641360_1] | -
L malate reversible transport via proton symport | H+ [extracellular space] + L-Malate [extracellular space] <-> H+ [cytosol] + L-Malate [cytosol] | several | - | CUL_RS0111815 [WP_025641898_1] | -
Namalate symporter | L-Malate [extracellular space] + Sodium [extracellular space] -> L-Malate [cytosol] + Sodium [cytosol] | several | - | CUL_RS0110440 [WP_025641571_1] | -
L-methionine transport via ABC system | ATP [cytosol] + H2O [cytosol] + L-Methionine [extracellular space] -> ADP [cytosol] + H+ [cytosol] + L-Methionine [cytosol] + Phosphate [cytosol] | several | - | CUL_RS0112205 [WP_005585019_1] and CUL_RS0112195 [WP_025641988_1] and CUL_RS0112200 [WP_025641990_1] | -
Magnesium transport in/out via permease (no H+) | Magnesium [extracellular space] -> Magnesium [cytosol] | several | - | mgtE [WP_005584694_1] | -
Manganese transport via ABC system | ATP [cytosol] + H2O [cytosol] + Mn2+ [extracellular space] -> ADP [cytosol] + H+ [cytosol] + Mn2+ [cytosol] + Phosphate [cytosol] | several | 3.6.3.35 | CUL_RS0111585 [WP_025641845_1] and WP_025641847.1 | -
Sodium proton antiporter (H:NA is 2) | Sodium [cytosol] + 2 H+ [extracellular space] -> 2 H+ [cytosol] + Sodium [extracellular space] | several | - | CUL_RS0104450 [WP_025640627_1] | -
PACt2r | H+ [extracellular space] + Phenylacetic acid [extracellular space] <-> H+ [cytosol] + Phenylacetic acid [cytosol] | several | - | - | -
Phosphate transport via ABC system | ATP [cytosol] + H2O [cytosol] + Phosphate [extracellular space] -> ADP [cytosol] + H+ [cytosol] + 2 Phosphate [cytosol] | several | 3.6.3.27 | pstB [WP_097677621_1] | -
Phosphate transport in/out via three Na+ symporter | 3 Sodium [extracellular space] + Phosphate [extracellular space] -> 3 Sodium [cytosol] + Phosphate [cytosol] | several | - | CUL_RS0102265 [WP_025640374_1] | -
Raffinose transport in via proton symport | H+ [extracellular space] + Raffinose [extracellular space] -> H+ [cytosol] + Raffinose [cytosol] | several | - | - | -
D-ribose transport via ABC system | ATP [cytosol] + H2O [cytosol] + D-Ribose [extracellular space] -> ADP [cytosol] + H+ [cytosol] + Phosphate [cytosol] + D-Ribose [cytosol] | several | 3.6.3.17 | CUL_RS0104420 [WP_025640623_1] and CUL_RS0104945 [WP_025640697_1] and WP_097677626.1 | -
Riboflavin transport in via proton symport | H+ [extracellular space] + Riboflavin [extracellular space] -> H+ [cytosol] + Riboflavin [cytosol] | several | - | CUL_RS0106370 [WP_005584484_1] | -
Ferredoxin:NAD oxidoreductase ( 2 protons traslocation) | 3 H+ [cytosol] + NAD+ [cytosol] + Ferredoxin (reduced form 4:2) [cytosol] -> NADH [cytosol] + 2 H+ [extracellular space] + Ferredoxin (oxidized form 4:2) [cytosol] | several | - | rsxC [WP_005588743_1] and CUL_RS0112660 [WP_005588745_1] and rsxE [WP_005588746_1] and rsxA [WP_005588747_1] and CUL_RS0112645 [WP_005588749_1] and WP_025642053.1 | -
Salicin transport via PEP:Pyr PTS | Phosphoenolpyruvate [cytosol] + Salicin [extracellular space] -> Pyruvate [cytosol] + Salicin 6-phosphate [cytosol] | several | - | - | -
Sulfur diffusion | Sulfur [extracellular space] <-> Sulfur [cytosol] | several | - | none (spontaneous) | -
Sucrose transport via PEP:Pyr PTS | Phosphoenolpyruvate [cytosol] + Sucrose [extracellular space] -> Pyruvate [cytosol] + Sucrose 6-phosphate [cytosol] | several | - | - | -
Taurine transport via ABC system | ATP [cytosol] + H2O [cytosol] + Taurine [extracellular space] -> ADP [cytosol] + H+ [cytosol] + Phosphate [cytosol] + Taurine [cytosol] | several | 3.6.3.36 | CUL_RS0100335 [WP_005583238_1] and CUL_RS0100340 [WP_005583239_1] and CUL_RS0100345 [WP_005583240_1] | -
L tryptophan reversible transport via proton symport | H+ [extracellular space] + L-Tryptophan [extracellular space] <-> H+ [cytosol] + L-Tryptophan [cytosol] | several | - | CUL_RS0115070 [WP_025642519_1] | -
Tetradecanoate transport via proton symport | H+ [periplasm] + Tetradecanoate (n-C14:0) [periplasm] -> H+ [cytosol] + Tetradecanoate (n-C14:0) [cytosol] | several | - | - | -
Uracil transport in via proton symport | H+ [extracellular space] + Uracil [extracellular space] -> H+ [cytosol] + Uracil [cytosol] | several | - | CUL_RS0102480 [WP_097677619_1] | -
Urate permease | H+ [extracellular space] + Urate [extracellular space] <-> H+ [cytosol] + Urate [cytosol] | several | - | - | -
L-valine transport via ABC system | ATP [cytosol] + H2O [cytosol] + L-Valine [extracellular space] -> ADP [cytosol] + H+ [cytosol] + Phosphate [cytosol] + L-Valine [cytosol] | several | - | CUL_RS0104855 [WP_005582805_1] and CUL_RS0104860 [WP_005582807_1] and CUL_RS0104865 [WP_005582808_1] and CUL_RS0104875 [WP_005582811_1] and CUL_RS0104870 [WP_025640689_1] | -
L valine reversible transport via proton symport | H+ [extracellular space] + L-Valine [extracellular space] <-> H+ [cytosol] + L-Valine [cytosol] | several | - | brnQ [WP_025640305_1] or CUL_RS20260 [WP_097677646_1] | -
Xanthine transport in via proton symport | H+ [extracellular space] + Xanthine [extracellular space] -> H+ [cytosol] + Xanthine [cytosol] | several | - | CUL_RS0111035 [WP_005588854_1] | -
D-xylose transport in via proton symport | H+ [extracellular space] + D-Xylose [extracellular space] -> H+ [cytosol] + D-Xylose [cytosol] | several | - | - | -
Zinc transport via ABC system | ATP [cytosol] + H2O [cytosol] + Zinc [extracellular space] -> ADP [cytosol] + H+ [cytosol] + Phosphate [cytosol] + Zinc [cytosol] | several | 3.6.3.5 | CUL_RS0111585 [WP_025641845_1] and WP_025641847.1 | -